A KEGG organism pathway
Organism: Gallaecimonas kandeliae (Prokaryotes > Bacteria > Enterobacteria > Gallaecimonas)
Derived from the reference map by orthology, which does not show that the pathway is active here.

Reaction sequence 1:
1) L-Aspartate => Iminoaspartate. L-Aspartate + Oxygen <=> Iminoaspartate + Hydrogen peroxide (R00481, EC 1.4.3.16). Catalysed by L-aspartate oxidase: nadB (PVT67_03955).
2) Iminoaspartate => Quinolinate. Quinolinate + 2 H2O + Orthophosphate <=> Iminoaspartate + Glycerone phosphate (R04292, EC 2.5.1.72). Catalysed by quinolinate synthase: nadA (PVT67_12375).
3) Quinolinate => Nicotinate D-ribonucleotide. Nicotinate D-ribonucleotide + Diphosphate + CO2 <=> Quinolinate + 5-Phospho-alpha-D-ribose 1-diphosphate (R03348, EC 2.4.2.19). Catalysed by nicotinate-nucleotide pyrophosphorylase (carboxylating): nadC (PVT67_02285).
4) Nicotinate D-ribonucleotide <=> Deamino-NAD+. ATP + Nicotinate D-ribonucleotide <=> Diphosphate + Deamino-NAD+ (R03005, EC 2.7.7.18). Catalysed by nicotinate-nucleotide adenylyltransferase: nadD (PVT67_05105).
5) Deamino-NAD+ => NAD+. ATP + Deamino-NAD+ + Ammonia <=> AMP + Diphosphate + NAD+ (R00189, EC 6.3.1.5). Catalysed by NAD+ synthase: nadE (PVT67_08490).

Further reactions:
- Succinate semialdehyde => Succinate. Succinate semialdehyde + NAD+ + H2O <=> Succinate + NADH + H+ (R00713, EC 1.2.1.16). Catalysed by succinate-semialdehyde dehydrogenase / glutarate-semialdehyde dehydrogenase: PVT67_16660.
- Succinate semialdehyde => Succinate. Succinate semialdehyde + NADP+ + H2O <=> Succinate + NADPH + H+ (R00714, EC 1.2.1.16, 1.2.1.79). Catalysed by succinate-semialdehyde dehydrogenase / glutarate-semialdehyde dehydrogenase: PVT67_16660.
- Nicotinate D-ribonucleotide <=> Nicotinate. Nicotinate D-ribonucleotide + Diphosphate + ADP + Orthophosphate <=> Nicotinate + 5-Phospho-alpha-D-ribose 1-diphosphate + ATP + H2O + H+ (R01724, EC 6.3.4.21). Catalysed by nicotinate phosphoribosyltransferase: pncB (PVT67_18380).
- Nicotinate D-ribonucleotide => Nicotinate D-ribonucleoside. Nicotinate D-ribonucleotide + H2O <=> Nicotinate D-ribonucleoside + Orthophosphate (R03346, EC 3.1.3.5). Catalysed by 5'-nucleotidase: PVT67_06915; 5'/3'-nucleotidase: surE (PVT67_04140).
- Nicotinate D-ribonucleoside <=> Nicotinate. Nicotinate D-ribonucleoside + Orthophosphate <=> Nicotinate + alpha-D-Ribose 1-phosphate + H+ (R02295, EC 2.4.2.1). Catalysed by purine-nucleoside phosphorylase: deoD (PVT67_14835).
- Deamino-NAD+ => Nicotinate D-ribonucleotide. Deamino-NAD+ + H2O <=> AMP + Nicotinate D-ribonucleotide (R03004, EC 3.6.1.22, 3.6.1.9). Catalysed by NAD+ diphosphatase: nudC (PVT67_16120); nucleoside triphosphate diphosphatase: mazG (PVT67_04090).
- Nicotinamide => Nicotinate. Nicotinamide + H2O <=> Nicotinate + Ammonia (R01268, EC 3.5.1.19). Catalysed by nicotinamidase/pyrazinamidase: PVT67_18375.
- NAD+ => Nicotinamide D-ribonucleotide. NAD+ + H2O <=> AMP + Nicotinamide D-ribonucleotide (R00103, EC 3.6.1.22, 3.6.1.9). Catalysed by NAD+ diphosphatase: nudC; nucleoside triphosphate diphosphatase: mazG.
- Nicotinamide D-ribonucleotide <=> NAD+. ATP + Nicotinamide D-ribonucleotide <=> Diphosphate + NAD+ (R00137, EC 2.7.7.18). Catalysed by nicotinate-nucleotide adenylyltransferase: nadD.
- NAD+ => NADP+. ATP + NAD+ <=> ADP + NADP+ (R00104, EC 2.7.1.23). Catalysed by NAD+ kinase: nadK (PVT67_04730).
- NAD+ <=> NADP+. NADPH + NAD+ <=> NADP+ + NADH (R00112, EC 1.6.1.1). Catalysed by NAD(P) transhydrogenase: sthA (PVT67_01395).
- NAD+ => Nicotinamide. NAD+ + Histone N6-acetyl-L-lysine + H2O <=> Nicotinamide + Histone-L-lysine + O-Acetyl-ADP-ribose + H+ (R10633, EC 2.3.1.286). Catalysed by NAD-dependent protein deacetylase/lipoamidase: cobB (PVT67_08795).
- NAD+ => Nicotinamide. NAD+ + Protein N6-acetyl-L-lysine + H2O <=> Nicotinamide + Protein lysine + O-Acetyl-ADP-ribose + H+ (R10634, EC 2.3.1.286). Catalysed by NAD-dependent protein deacetylase/lipoamidase: cobB.
- NAD+ <=> NADP+. NADPH + NAD+ + H+ <=> NADP+ + NADH + H+ (R13176, EC 7.1.1.1). Catalysed by proton-translocating NAD(P)+ transhydrogenase subunit alpha: PVT67_06950; proton-translocating NAD(P)+ transhydrogenase subunit beta: pntB (PVT67_06955).
- Nicotinamide D-ribonucleotide => Nicotinate D-ribonucleotide. Nicotinamide D-ribonucleotide + H2O <=> Nicotinate D-ribonucleotide + Ammonia (R02322, EC 3.5.1.42). Catalysed by nicotinamide-nucleotide amidase: PVT67_04175.
- Nicotinamide D-ribonucleotide => Nicotinamide-beta-riboside. Nicotinamide D-ribonucleotide + H2O <=> Nicotinamide-beta-riboside + Orthophosphate (R02323, EC 3.1.3.5). Catalysed by 5'-nucleotidase: PVT67_06915; 5'/3'-nucleotidase: surE.
- Nicotinamide-beta-riboside <=> Nicotinamide. Nicotinamide-beta-riboside + Orthophosphate <=> Nicotinamide + alpha-D-Ribose 1-phosphate (R02294, EC 2.4.2.1). Catalysed by purine-nucleoside phosphorylase: deoD.

Name of this pathway: Nicotinate and nicotinamide metabolism - Gallaecimonas kandeliae
KEGG pathway gkn00760
Class: Metabolism > Metabolism of cofactors and vitamins

Modules complete in this genome:
- NAD biosynthesis, aspartate => quinolinate => NAD (M00115)
